# Lipopolysaccharide biosynthesis - Paraburkholderia caffeinilytica
KEGG pathway pcaf00540
Organism: Paraburkholderia caffeinilytica (Prokaryotes > Bacteria > Betaproteobacteria > Paraburkholderia)
Derived from the reference map by orthology, which does not show that the pathway is active here.
Class: Metabolism > Glycan biosynthesis and metabolism

KDO2-lipid A biosynthesis, Raetz pathway, LpxL-LpxM type (module M00060, partly present):
Step 1: UDP-N-acetyl-alpha-D-glucosamine => UDP-3-O-(3-hydroxytetradecanoyl)-N-acetylglucosamine. (3R)-3-Hydroxytetradecanoyl-[acyl-carrier protein] + UDP-N-acetyl-alpha-D-glucosamine <=> Acyl-carrier protein + UDP-3-O-(3-hydroxytetradecanoyl)-N-acetylglucosamine (R04567, EC 2.3.1.129). Catalysed by UDP-N-acetylglucosamine acyltransferase: DSC91_003765.
Step 2: UDP-3-O-(3-hydroxytetradecanoyl)-N-acetylglucosamine => UDP-3-O-(3-hydroxytetradecanoyl)-D-glucosamine. UDP-3-O-(3-hydroxytetradecanoyl)-N-acetylglucosamine + H2O <=> UDP-3-O-(3-hydroxytetradecanoyl)-D-glucosamine + Acetate (R04587, EC 3.5.1.108). Catalysed by UDP-3-O-[3-hydroxymyristoyl] N-acetylglucosamine deacetylase: DSC91_004882.
Step 3: UDP-3-O-(3-hydroxytetradecanoyl)-D-glucosamine => UDP-2,3-bis(3-hydroxytetradecanoyl)glucosamine. UDP-3-O-(3-hydroxytetradecanoyl)-D-glucosamine + (3R)-3-Hydroxytetradecanoyl-[acyl-carrier protein] <=> UDP-2,3-bis(3-hydroxytetradecanoyl)glucosamine + Acyl-carrier protein (R04550, EC 2.3.1.191). Catalysed by UDP-3-O-[3-hydroxymyristoyl] glucosamine N-acyltransferase: DSC91_003767.
Step 4: UDP-2,3-bis(3-hydroxytetradecanoyl)glucosamine => Lipid X. UDP-2,3-bis(3-hydroxytetradecanoyl)glucosamine + H2O <=> UMP + Lipid X (R04549, EC 3.6.1.54). Catalysed by UDP-2,3-diacylglucosamine hydrolase: DSC91_003866.
Step 5: UDP-2,3-bis(3-hydroxytetradecanoyl)glucosamine + Lipid X => Lipid A disaccharide. UDP-2,3-bis(3-hydroxytetradecanoyl)glucosamine + Lipid X <=> UDP + Lipid A disaccharide (R04606, EC 2.4.1.182). Catalysed by lipid-A-disaccharide synthase: DSC91_003764.
Step 6: Lipid A disaccharide => 2,3,2'3'-Tetrakis(3-hydroxytetradecanoyl)-D-glucosaminyl-1,6-beta-D-glucosamine 1,4'-bisphosphate. ATP + Lipid A disaccharide <=> ADP + 2,3,2'3'-Tetrakis(3-hydroxytetradecanoyl)-D-glucosaminyl-1,6-beta-D-glucosamine 1,4'-bisphosphate (R04657, EC 2.7.1.130). Catalysed by tetraacyldisaccharide 4'-kinase: DSC91_004606.
Step 7: 2,3,2'3'-Tetrakis(3-hydroxytetradecanoyl)-D-glucosaminyl-1,6-beta-D-glucosamine 1,4'-bisphosphate => 3-Deoxy-D-manno-octulosonyl-lipid IV(A). 2,3,2'3'-Tetrakis(3-hydroxytetradecanoyl)-D-glucosaminyl-1,6-beta-D-glucosamine 1,4'-bisphosphate + CMP-3-deoxy-D-manno-octulosonate <=> 3-Deoxy-D-manno-octulosonyl-lipid IV(A) + CMP (R04658, EC 2.4.99.12). Catalysed by 3-deoxy-D-manno-octulosonic-acid transferase: DSC91_006086.
Step 8: 3-Deoxy-D-manno-octulosonyl-lipid IV(A) => KDO2-lipid IVA. 3-Deoxy-D-manno-octulosonyl-lipid IV(A) + CMP-3-deoxy-D-manno-octulosonate <=> KDO2-lipid IVA + CMP (R05074, EC 2.4.99.13). Catalysed by 3-deoxy-D-manno-octulosonic-acid transferase: DSC91_006086.
Step 9: KDO2-lipid IVA => Lauroyl-KDO2-lipid IV(A). Reaction R05146. No gene is listed for this step.
Step 10: Lauroyl-KDO2-lipid IV(A) => KDO2-lipid A. Reaction R05075. No gene is listed for this step.

Further reactions:
  Lipid IVB => Deacyl-lipid IVB. Lipid IVB + H2O <=> Deacyl-lipid IVB + (R)-3-Hydroxymyristic acid (R12198, EC 3.1.1.-). Catalysed by lipid A 3-O-deacylase: DSC91_005738.
  2,3,2'3'-Tetrakis(3-hydroxytetradecanoyl)-D-glucosaminyl-1,6-beta-D-glucosamine 1,4'-bisphosphate => Deacyl-lipid IVA. 2,3,2'3'-Tetrakis(3-hydroxytetradecanoyl)-D-glucosaminyl-1,6-beta-D-glucosamine 1,4'-bisphosphate + H2O <=> Deacyl-lipid IVA + (R)-3-Hydroxymyristic acid (R12199, EC 3.1.1.-). Catalysed by lipid A 3-O-deacylase: DSC91_005738.
  3-Deoxy-D-manno-octulosonyl-lipid IV(A) + CMP-3-deoxy-D-manno-octulosonate <=> Di[3-deoxy-D-manno-octulosonyl]-lipid IV(A) + CMP (R06285, EC 2.4.99.13). Catalysed by 3-deoxy-D-manno-octulosonic-acid transferase: DSC91_006086.

Other genes on the map:
  DSC91_006204: ADP-heptose--LPS heptosyltransferase [K02841; EC 2.4.99.23]
  DSC91_004698: ADP-heptose--LPS heptosyltransferase [K02843; EC 2.4.99.24]
